Pyruvate fermentation to lactate in Eudromia elegans

Class: Fermentation. Proteins placed by automatic annotation (unreviewed entries).

Sub-pathway: (S)-lactate from pyruvate
Step 1 of 1: L-lactate dehydrogenase (EC 1.1.1.27). Genes: Ldha (EUDELE_R00796, A0A7K7V8A9), Ldhb (EUDELE_R09288, A0A7K7V8E6)
  (S)-lactate + NAD(+) = pyruvate + NADH + H(+) [RHEA:23444]
